A KEGG organism pathway
Organism: Paenibacillus polysaccharolyticus WG01
Projected from a reference pathway through KEGG orthologs, so not all of it need apply to this organism.
Only part of this genome's gene assignments is listed here.

## Reactions
2-Dehydro-3-deoxy-D-arabino-heptonate 7-phosphate => 3-Dehydroquinate. 2-Dehydro-3-deoxy-D-arabino-heptonate 7-phosphate <=> 3-Dehydroquinate + Orthophosphate (R03083, EC 4.2.3.4). Catalysed by 3-dehydroquinate synthase: aroB (ACBP56_34960).
Phenylpyruvate <=> L-Phenylalanine. L-Phenylalanine + 2-Oxoglutarate <=> Phenylpyruvate + L-Glutamate (R00694, EC 2.6.1.9). Catalysed by histidinol-phosphate aminotransferase: hisC (ACBP56_34880).
3-(4-Hydroxyphenyl)pyruvate <=> L-Tyrosine. L-Tyrosine + 2-Oxoglutarate <=> 3-(4-Hydroxyphenyl)pyruvate + L-Glutamate (R00734, EC 2.6.1.9). Catalysed by histidinol-phosphate aminotransferase: hisC.

Name of this pathway: Phenylalanine, tyrosine and tryptophan biosynthesis - Paenibacillus polysaccharolyticus WG01
KEGG pathway ppos00400
Class: Metabolism > Amino acid metabolism
